Organism: Acidiferrobacter thiooxydans. Proteins placed by automatic annotation (unreviewed entries).

Sub-pathway: L-threonine from L-aspartate
Step 1 of 5: aspartate kinase (EC 2.7.2.4). Genes: C4900_04785 (A0A1C2G1T5)
  L-aspartate + ATP = 4-phospho-L-aspartate + ADP [RHEA:23776]
Step 2 of 5: aspartate-semialdehyde dehydrogenase (EC 1.2.1.11). Genes: asd (C4900_09350, A0A1C2G101)
  L-aspartate 4-semialdehyde + phosphate + NADP(+) = 4-phospho-L-aspartate + NADPH + H(+) [RHEA:24284]
Step 3 of 5: homoserine dehydrogenase (EC 1.1.1.3). Genes: C4900_10315 (A0A368HCR9)
  L-homoserine + NAD(+) = L-aspartate 4-semialdehyde + NADH + H(+) [RHEA:15757]
Step 4 of 5: homoserine kinase (EC 2.7.1.39). Genes: thrB (C4900_15240, A0A368HJ38)
  L-homoserine + ATP = O-phospho-L-homoserine + ADP + H(+) [RHEA:13985]
Step 5 of 5: threonine synthase (EC 4.2.3.1). Genes: C4900_10310 (A0A1C2G2K5)
  O-phospho-L-homoserine + H2O = L-threonine + phosphate [RHEA:10840]

Pathway: L-threonine biosynthesis (amino-acid biosynthesis) in Acidiferrobacter thiooxydans.
